A KEGG organism pathway
Organism: Eutypa lata (Eukaryotes > Fungi > Ascomycetes > Sordariomycetes)
The steps and any description are KEGG's general ones. This genome's genes are matched to them by orthology.
Only part of this genome's gene assignments is listed here.

## Genes
  UCREL1_7293: putative glycerol-3-phosphate dehydrogenase protein [K00006; EC 1.1.1.8]
  UCREL1_10298: putative malate dehydrogenase protein [K00026; EC 1.1.1.37]
  UCREL1_10320: putative malate dehydrogenase protein [K00026; EC 1.1.1.37]
  UCREL1_8502: putative isocitrate dehydrogenase protein [K00031; EC 1.1.1.42]
  UCREL1_10025: putative acyl- oxidase protein [K00232; EC 1.3.3.6]
  UCREL1_4033: putative acyl- oxidase protein [K00232; EC 1.3.3.6]
  UCREL1_11559: putative glutathione reductase protein [K00383; EC 1.8.1.7]
  UCREL1_1051: putative carnitine acetyl transferase protein [K00624; EC 2.3.1.7]
  UCREL1_11379: putative carnitine acetyl transferase protein [K00624; EC 2.3.1.7]
  UCREL1_7297: putative arsenical pump-driving atpase protein [K01551; EC 7.3.2.7, 7.3.-.-]
  UCREL1_9042: putative malate synthase protein [K01638; EC 2.3.3.9]
  UCREL1_10582: putative peroxysomal citrate synthase protein [K01647; EC 2.3.3.1]
  UCREL1_2865: putative citrate synthase protein [K01647; EC 2.3.3.1]
  UCREL1_6742: putative citrate synthase protein [K01647; EC 2.3.3.1]
  UCREL1_7443: putative citrate synthase protein [K01647; EC 2.3.3.1]
  UCREL1_9269: putative 2-methylcitrate synthase protein [K01647; EC 2.3.3.1]
  UCREL1_5880: putative homoaconitase protein [K01705; EC 4.2.1.36]
  UCREL1_7917: putative cystathionine beta-lyase protein [K01760; EC 4.4.1.13]
  UCREL1_1059: putative long-chain-fatty-acid- ligase 1 protein [K01897; EC 6.2.1.3]
  UCREL1_11813: putative long-chain-fatty-acid- ligase protein [K01897; EC 6.2.1.3]
  UCREL1_2111: putative amp-binding enzyme protein [K01897; EC 6.2.1.3]
  UCREL1_2919: putative catalase 3 protein [K03781; EC 1.11.1.6]
  UCREL1_6223: putative catalase 1 protein [K03781; EC 1.11.1.6]
  UCREL1_11161: putative carrier protein [K05863]
  UCREL1_10823: putative peroxisomal biogenesis factor 2 protein [K06664; EC 2.3.2.27, 2.3.2.36]
  UCREL1_1065: putative gtp-binding protein rbg1 protein [K06944; EC 3.6.5.-]
  UCREL1_10554: putative 3-ketoacyl- thiolase protein [K07513; EC 2.3.1.16]
  UCREL1_2946: putative 3-ketoacyl- thiolase a protein [K07513; EC 2.3.1.16]
  UCREL1_908: putative 3-ketoacyl- thiolase protein [K07513; EC 2.3.1.16]
  UCREL1_11078: putative long-chain fatty acid protein [K08745; EC 6.2.1.-]
  UCREL1_6934: putative ubiquitin-conjugating enzyme protein [K10689; EC 2.3.2.23]
  UCREL1_1233: putative ph-response regulator protein pala rim20 protein [K12200]
  UCREL1_8151: putative sporulation protein sps19 protein [K13237; EC 1.3.1.124]
  UCREL1_4324: putative peroxisomal -enoyl- isomerase protein [K13239; EC 5.3.3.8]
  UCREL1_5936: putative peroxisomal biogenesis factor 11 protein [K13352]
  UCREL1_1470: putative peroxisomal adenine nucleotide transporter 1 protein [K13354]
  UCREL1_5521: putative peroxisomal membrane protein pmp47a protein [K13354]
  UCREL1_5789: putative peroxisomal adenine nucleotide transporter 1 protein [K13354]
  UCREL1_4128: putative aspartate aminotransferase protein [K14454; EC 2.6.1.1]
  UCREL1_3452: putative peroxisomal hydratase-dehydrogenase-epimerase protein [K14729; EC 4.2.1.-, 1.1.1.-]
  UCREL1_4478: putative peroxisomal abc transporter protein [K15628; EC 7.6.2.4]
  UCREL1_97: putative atp-binding cassette protein [K15628; EC 7.6.2.4]
  UCREL1_3784: putative dynamin-related protein [K17065; EC 3.6.5.5]
  UCREL1_6065: putative mitochondrial membrane fission protein [K17969]
  UCREL1_3638: putative mitochondrial division protein 1 protein [K17970]
  UCREL1_5160: putative peroxisomal-coenzyme a synthetase protein [K22133; EC 6.2.1.8]
  UCREL1_6347: putative upf0041 domain-containing protein [K22138]
  UCREL1_454: putative upf0041 domain protein [K22139]

The pathway described above: Peroxisome - yeast - Eutypa lata
KEGG pathway ela04149
Class: Cellular Processes > Transport and catabolism

Peroxisomes are dynamic organelles essential for fatty acid beta-oxidation and hydrogen peroxide detoxification. Biogenesis occurs via two co-existing pathways. In growth and division, pre-existing peroxisomes import PMPs post-translationally from the cytosol, mainly via the Pex19-Pex3 system (direct pathway). Matrix proteins are imported via PTS1 (receptor Pex5) or PTS2 (Pex7 with co-receptor). Receptors recycle via mono-ubiquitination and the AAA ATPases Pex1/Pex6. Peroxisome elongation and fission are driven by the Pex11 family proteins, Fis1, and Dnm1. In de novo biogenesis (when peroxisomes are absent), certain PMPs insert into the ER (via Sec61 or GET pathway), sort to pre-peroxisomal ER domains, and bud as pre-peroxisomal vesicles (ppVs). Distinct ppV populations fuse to form import-competent peroxisomes. The Pex30 family proteins help regulate ER shaping and ppV formation. Pex11 and Pex30 family proteins also mediate peroxisome-organelle membrane contact sites. The system is highly flexible, allowing rapid adaptation to metabolic needs.
